Proteasomal Pup-dependent pathway in Actinokineospora alba

Class: Protein degradation. Proteins placed by automatic annotation (unreviewed entries).

Other members. Genes: pafA (SAMN05192558_101805, A0A1H0GI73), prcA (SAMN05192558_101810, A0A1H0GI82), pup (SAMN05192558_101812, A0A1H0GIE4), prcB (SAMN05192558_101811, A0A1H0GIR0), SAMN05192558_10451 (A0A1H0L940)
